Fatty acid biosynthesis in Chromatium okenii

Class: Lipid metabolism. Proteins placed by automatic annotation (unreviewed entries).

Member: enoyl-[acyl-carrier-protein] reductase (NADH) (EC 1.3.1.9). Genes: CXB77_06510 (A0A2S7XSK0)
  a 2,3-saturated acyl-[ACP] + NAD(+) = a (2E)-enoyl-[ACP] + NADH + H(+) [RHEA:10240]
Member: 3-hydroxyacyl-[acyl-carrier-protein] dehydratase (EC 4.2.1.59); trans-2-decenoyl-[acyl-carrier-protein] isomerase (EC 5.3.3.14). Genes: fabA (CXB77_03080, A0A2S7XTE9)
  a (3R)-hydroxyacyl-[ACP] = a (2E)-enoyl-[ACP] + H2O [RHEA:13097]
  (3R)-hydroxydecanoyl-[ACP] = (2E)-decenoyl-[ACP] + H2O [RHEA:41860]
  (2E)-decenoyl-[ACP] = (3Z)-decenoyl-[ACP] [RHEA:23568]
Member: 3-oxoacyl-[acyl-carrier-protein] reductase (EC 1.1.1.100). Genes: fabG (CXB77_12410, A0A2S7XMZ1)
  a (3R)-hydroxyacyl-[ACP] + NADP(+) = a 3-oxoacyl-[ACP] + NADPH + H(+) [RHEA:17397]
Member: beta-ketoacyl-[acyl-carrier-protein] synthase I (EC 2.3.1.41); beta-ketoacyl-[acyl-carrier-protein] synthase II (EC 2.3.1.179). Genes: fabF (CXB77_12420, A0A2S7XN78)
  a fatty acyl-[ACP] + malonyl-[ACP] + H(+) = a 3-oxoacyl-[ACP] + holo-[ACP] + CO2 [RHEA:22836]
  (9Z)-hexadecenoyl-[ACP] + malonyl-[ACP] + H(+) = 3-oxo-(11Z)-octadecenoyl-[ACP] + holo-[ACP] + CO2 [RHEA:55040]
Other members. Genes: acpP (CXB77_12415, A0A2S7XMZ8), CXB77_03360 (A0A2S7XUD0)
